EMBL GEMs Ralstonia mannitolilytica SN82F48: Glycine, serine, alanine, and threonine metabolism
Organism: Ralstonia mannitolilytica SN82F48
4 reactions and 4 genes.
The model file names no subsystems; reactions are grouped by the subsystem or pathway that their identifiers have in BiGG, VMH, KEGG or MetaCyc, so a group may be only a fragment of its pathway.

- L-2-Amino-3-oxobutanoate + CoA -> Acetyl-CoA + Glycine in the cytosol. Glycine C acetyltransferase  irreversible (EC 2.3.1.37), encoded by kbl.
- L-Homoserine + NAD+ <-> L-Aspartate 4-semialdehyde + H+ + NADH in the cytosol. HSDx (EC 1.1.1.3), encoded by TK49_RS10780.
- L-Allo-threonine -> Acetaldehyde + Glycine in the cytosol. L-allo-Threonine Aldolase (EC 4.1.2.5), encoded by glyA or TK49_RS08700.
- L-Threonine -> Acetaldehyde + Glycine in the cytosol. Threonine aldolase (EC 4.1.2.5), encoded by glyA or TK49_RS08700.